Corynebacterium-Pseudopelargi (paromita98/RECONSTRUCTION-OF-GENOME-SCALE-METABOLIC-MODEL): adenosine deoxyribonucleotides de novo biosynthesis II
Organism: Corynebacterium pseudopelargi
17 reactions and 3 genes.

- ATP + 2'-Deoxy-5-hydroxymethylcytidine-5'-diphosphate ⇌ ADP + 2'-Deoxy-5-hydroxymethylcytidine-5'-triphosphate in the cytosol. ATP:2'-deoxy-5-hydroxymethylcytidine-5'-diphosphate phosphotransferase (EC 2.7.4.6), encoded by NZ_CP033898_1_560600_561004.
- ATP + UDP ⇌ ADP + UTP in the cytosol. ATP:UDP phosphotransferase (EC 2.7.4.6), encoded by NZ_CP033898_1_560600_561004.
- ATP + GDP ⇌ ADP + GTP in the cytosol. ATP:GDP phosphotransferase (EC 2.7.4.6), encoded by NZ_CP033898_1_560600_561004.
- ATP + NDP ⇌ ADP + NTP in the cytosol. ATP:nucleoside-diphosphate phosphotransferase (EC 2.7.4.6), encoded by NZ_CP033898_1_560600_561004.
- ATP + CDP ⇌ ADP + CTP in the cytosol. ATP:CDP phosphotransferase (EC 2.7.4.6), encoded by NZ_CP033898_1_560600_561004.
- ATP + IDP ⇌ ADP + ITP in the cytosol. ATP:IDP phosphotransferase (EC 2.7.4.6), encoded by NZ_CP033898_1_560600_561004.
- ATP + dTDP ⇌ ADP + TTP in the cytosol. ATP:dTDP phosphotransferase (EC 2.7.4.6), encoded by NZ_CP033898_1_560600_561004.
- ATP + dIDP ⇌ ADP + dITP in the cytosol. ATP:dIDP phosphotransferase (EC 2.7.4.6), encoded by NZ_CP033898_1_560600_561004.
- ATP + dADP ⇌ ADP + dATP in the cytosol. ATP:dADP phosphotransferase (EC 2.7.4.6), encoded by NZ_CP033898_1_560600_561004.
- ATP + dGDP ⇌ ADP + dGTP in the cytosol. ATP:dGDP phosphotransferase (EC 2.7.4.6), encoded by NZ_CP033898_1_560600_561004.
- ATP + dCDP ⇌ ADP + dCTP in the cytosol. ATP:dCDP phosphotransferase (EC 2.7.4.6), encoded by NZ_CP033898_1_560600_561004.
- ATP + dUDP ⇌ ADP + dUTP in the cytosol. ATP:dUDP phosphotransferase (EC 2.7.4.6), encoded by NZ_CP033898_1_560600_561004.
- ADP + trdrd → H2O + dADP + trdox in the cytosol. 2'-Deoxyadenosine 5'-diphosphate:oxidized-thioredoxin 2'-oxidoreductase (EC 1.17.4.1), encoded by NZ_CP033898_1_481084_483228 and NZ_CP033898_1_484239_485180.
- H2O + trdox + 2'-Deoxyribonucleoside diphosphate ⇌ trdrd + Ribonucleoside diphosphate in the cytosol. 2'-Deoxyribonucleoside diphosphate:oxidized-thioredoxin 2'-oxidoreductase (EC 1.17.4.1), encoded by NZ_CP033898_1_481084_483228 and NZ_CP033898_1_484239_485180.
- GDP + trdrd → H2O + dGDP + trdox in the cytosol. 2'-Deoxyguanosine 5'-diphosphate:oxidized-thioredoxin 2'-oxidoreductase (EC 1.17.4.1), encoded by NZ_CP033898_1_481084_483228 and NZ_CP033898_1_484239_485180.
- UDP + trdrd → H2O + dUDP + trdox in the cytosol. 2'-Deoxyuridine 5'-diphosphate:oxidized-thioredoxin 2'-oxidoreductase (EC 1.17.4.1), encoded by NZ_CP033898_1_481084_483228 and NZ_CP033898_1_484239_485180.
- CDP + trdrd → H2O + dCDP + trdox in the cytosol. 2'-Deoxycytidine diphosphate:oxidized-thioredoxin 2'-oxidoreductase (EC 1.17.4.1), encoded by NZ_CP033898_1_481084_483228 and NZ_CP033898_1_484239_485180.